Gut microbiome atlas model msp_1250: Chloroalkane and chloroalkene degradation
Organism: Drancourtella sp. An12 & An57 (metagenomic species pangenome msp_1250)
8 reactions.
The model file names no subsystems; reactions are grouped by the subsystem or pathway that their identifiers have in BiGG, VMH, KEGG or MetaCyc, so a group may be only a fragment of its pathway.

1. 1,2-Dichloroethane halidohydrolase (rxn03596), EC 3.8.1.5
   H2O + Dutch liquid ⇌ H+ + Cl- + 2-Chloroethanol  (cytosol)

2. trans-1,3-Dichloropropene chlorohydrolase (rxn03668), EC 3.8.1.5
   H2O + trans-1,3-Dichloropropene ⇌ H+ + Cl- + trans-3-Chloro-2-propene-1-ol  (cytosol)

3. cis-1,3-Dichloropropene chlorohydrolase (rxn03669), EC 3.8.1.5
   H2O + cis-1,3-Dichloropropene ⇌ H+ + Cl- + cis-3-Chloro-2-propene-1-ol  (cytosol)

4. cis-3-Chloro-2-propene-1-ol:NAD+ oxidoreductase (rxn14089), EC 1.1.1.1
   NAD + cis-3-Chloro-2-propene-1-ol ⇌ NADH + H+ + cis-3-Chloroallyl aldehyde  (cytosol)

5. rxn06890, EC 1.2.1.3
   H2O + cis-3-Chloroallyl aldehyde → 3 H+ + cis-3-Chloroacrylic acid  (cytosol)

6. trans-3-Chloro-2-propene-1-ol:NAD+ oxidoreductase (rxn14054), EC 1.1.1.1
   NAD + trans-3-Chloro-2-propene-1-ol ⇌ NADH + H+ + 3-Chloroallyl aldehyde  (cytosol)

7. rxn03552, EC 1.2.1.3
   H2O + 3-Chloroallyl aldehyde → 3 H+ + trans-3-Chloroacrylic acid  (cytosol)

8. Chloroacetaldehyde:NAD+ oxidoreductase (rxn03598), EC 1.2.1.3
   H2O + NAD + 2-Chloroethanal → NADH + 2 H+ + Chloroacetic acid  (cytosol)